D-tagatose 6-phosphate degradation in Pseudoxanthomonas composti

Class: Carbohydrate metabolism. Proteins placed by automatic annotation (unreviewed entries).

Other members. Genes: EPA99_05505 (A0A4Q1JZ76)
